Organism: Paenibacillus nanensis. Proteins placed by automatic annotation (unreviewed entries).

Member: N-acetylglucosaminyldiphosphoundecaprenol N-acetyl-beta-D-mannosaminyltransferase (EC 2.4.1.187). Genes: D3P08_18465 (A0A3A1UXM0)
  UDP-N-acetyl-alpha-D-mannosamine + N-acetyl-alpha-D-glucosaminyl-di-trans,octa-cis-undecaprenyl diphosphate = N-acetyl-beta-D-mannosaminyl-(1->4)-N-acetyl-alpha-D-glucosaminyl di-trans,octa-cis-undecaprenyl diphosphate + UDP + H(+) [RHEA:16053]

Pathway: teichoic acid biosynthesis (cell wall biogenesis) in Paenibacillus nanensis.
